Organism: Leersia perrieri
Source: PlantRegMap
Method: promoter motif matches that lie in conserved elements or pass the FunTFBS conservation filter

Targets with a functional binding site (FunTFBS) (31):
LPERR01G20730, LPERR08G12030, LPERR07G04930, LPERR01G02990, EPlLPEG00000001781, LPERR08G15040, LPERR02G29830, LPERR12G13620, LPERR02G16670, LPERR07G23810, LPERR03G02330, LPERR12G15200, LPERR12G16140, LPERR10G12090, LPERR05G15290, LPERR02G21480, LPERR08G01050, LPERR05G04040, LPERR01G16250, LPERR02G29230, LPERR04G01470, LPERR01G31710, LPERR06G09990, LPERR08G07080, LPERR12G09310,
LPERR07G09060, LPERR07G01120, LPERR03G25520, LPERR02G23240, LPERR04G07570, LPERR08G09550

Targets with a motif in a conserved element (46):
EPlLPEG00000001648, LPERR01G20030, LPERR01G25320, LPERR01G30160, LPERR01G34210, LPERR01G34830, LPERR01G39930, LPERR02G01040, LPERR02G01090, LPERR02G25540, LPERR02G25550, LPERR03G00440, LPERR03G28250, LPERR03G29150, LPERR03G31720, LPERR03G32160, LPERR04G04290, LPERR04G13570, LPERR04G13790, LPERR04G17890, LPERR04G17940, LPERR04G18070, LPERR05G01230, LPERR05G07960, LPERR05G11750,
LPERR05G19210, LPERR05G23420, LPERR06G02060, LPERR06G05200, LPERR06G15710, LPERR07G00860, LPERR07G01510, LPERR07G01880, LPERR07G14770, LPERR07G23540, LPERR08G03110, LPERR08G03600, LPERR09G07340, LPERR09G08630, LPERR09G10440, LPERR10G07930, LPERR10G12990, LPERR11G03170, LPERR12G00520, LPERR12G04970, LPERR12G13640

Regulon: LPERR01G21930 targets
